Other glycan degradation - Streptomyces ambofaciens
KEGG pathway samb00511
Organism: Streptomyces ambofaciens (Prokaryotes > Bacteria > Actinomycetota > Streptomyces)
The steps and any description are KEGG's general ones. This genome's genes are matched to them by orthology.
Class: Metabolism > Glycan biosynthesis and metabolism

## Genes
  SAM23877_6257: putative neuramidase (secreted protein) [K01186; EC 3.2.1.18]
  SAM23877_6760: Beta-galactosidase BoGH2A [K01190; EC 3.2.1.23]
  SAM23877_6051: Beta-galactosidase [K01190; EC 3.2.1.23]
  SAM23877_6999: putative beta-hexosaminidase (secreted protein) [K12373; EC 3.2.1.52]
  hex (SAM23877_2821): Beta-N-acetylhexosaminidase [K12373; EC 3.2.1.52]
  SAM23877_4677: Secreted hydrolase [K12373; EC 3.2.1.52]
  SAM23877_2980: putative sugar hydrolase [K12373; EC 3.2.1.52]
  SAM23877_7069: putative beta N-acetylglucosaminidase [K12373; EC 3.2.1.52]
  SAM23877_6592: putative alpha-mannosidase [K01191; EC 3.2.1.24]
  SAM23877_4869: Beta-mannosidase [K01192; EC 3.2.1.25]
  SAM23877_5411: hypothetical protein [K15923; EC 3.2.1.51]
